Pyruvate oxidation in Lysinibacillus sphaericus DSM 28

Genome GCF_002982115.1 (Bacilli); 6 of 10 orthologous groups present.

- AcoB, Pyruvate/2-oxoglutarate/acetoin dehydrogenase complex, dehydrogenase (E1) component, beta subunit (COG0022; EC 1.2.4.1): LS41612_RS09245 (WP_024361156.1, 327 aa), LS41612_RS18710 (WP_024362205.1, 325 aa)
- AceF, Pyruvate/2-oxoglutarate dehydrogenase complex, dihydrolipoamide acyltransferase (E2) component (COG0508; EC 2.3.1.12): LS41612_RS09250 (WP_024361155.1, 447 aa), LS41612_RS11760 (WP_024361636.1, 410 aa), LS41612_RS18705 (WP_024362204.1, 447 aa)
- PorA, Pyruvate:ferredoxin oxidoreductase or related 2-oxoacid:ferredoxin oxidoreductase, alpha subunit (COG0674; EC 1.2.7.1): LS41612_RS17385 (WP_024361950.1, 579 aa)
- PorB, Pyruvate:ferredoxin oxidoreductase or related 2-oxoacid:ferredoxin oxidoreductase, beta subunit (COG1013; EC 1.2.7.1): LS41612_RS17380 (WP_024361949.1, 288 aa)
- PorG, Pyruvate:ferredoxin oxidoreductase or related 2-oxoacid:ferredoxin oxidoreductase, gamma subunit (COG1014; EC 1.2.7.1): LS41612_RS17385 (WP_024361950.1, 579 aa)
- AcoA, TPP-dependent pyruvate or acetoin dehydrogenase subunit alpha (COG1071; EC 1.2.4.1): LS41612_RS09240 (WP_024361157.1, 338 aa), LS41612_RS18715 (WP_024362206.1, 371 aa)
Not found in this genome: PorD (COG1144), PflD (COG1882), AceE (COG2609), PDC1 (COG3961)
